Inorganic Ion Transport and Metabolism in Alkaliflexus imshenetskii DSM 15055 Z 7010
Subsystem of EMBL GEMs Alkaliflexus imshenetskii DSM 15055 Z 7010, a genome-scale metabolic model of Alkaliflexus imshenetskii DSM 15055 Z 7010. It holds 29 reactions and 13 genes.
The model file names no subsystems; reactions are grouped by the subsystem or pathway that their identifiers have in BiGG, VMH, KEGG or MetaCyc, so a group may be only a fragment of its pathway.

1. Calcium / sodium antiporter (1:1) (CAt6pp)
   Calcium [cytosol] + Sodium [periplasm] <=> Sodium [cytosol] + Calcium [periplasm]
   Genes: WP_026475252.1

2. Chloride transport out via proton antiport (2:1) (periplasm) (CLt3_2pp)
   H+ [cytosol] + 2 Chloride [periplasm] => 2 Chloride [cytosol] + H+ [periplasm]
   Genes: WP_044118034.1

3. Coprogen(Fe(III)) reductase (CPGNR3)
   2 Coprogen + Reduced riboflavin => 2 Coprogen unloaded (no Fe(III)) + 2 Fe2+ + 2 H+ + Riboflavin  (cytosol)

4. Coprogen unloaded secretion (CPGNUtpp)
   Coprogen unloaded (no Fe(III)) [cytosol] + H+ [periplasm] => H+ [cytosol] + Coprogen unloaded (no Fe(III)) [periplasm]

5. Coprogen unloaded secretion (extracellular) (CPGNUtex)
   Coprogen unloaded (no Fe(III)) [periplasm] + H+ [periplasm] => H+ [cytosol] + Coprogen unloaded (no Fe(III)) [extracellular space]

6. Copper transport in via permease (no H+) (CU2tpp)
   Cu2+ [periplasm] => Cu2+ [cytosol]
   Genes: WP_026473461.1

7. Iron (II) transport via ABC system (periplasm) (FE2abcpp)
   ATP [cytosol] + H2O [cytosol] + Fe2+ [periplasm] => ADP [cytosol] + Fe2+ [cytosol] + H+ [cytosol] + Phosphate [cytosol]
   Genes: WP_026474754.1

8. Iron (+2) transport in via permease (no H+) (FE2tpp)
   Fe2+ [periplasm] => Fe2+ [cytosol]
   Genes: WP_026473461.1

9. Iron (III) transport via ABC system (periplasm to cytoplasm) (FE3abcpp), EC 3.6.3.30
   ATP [cytosol] + H2O [cytosol] + Fe3+ [periplasm] => ADP [cytosol] + Fe3+ [cytosol] + H+ [cytosol] + Phosphate [cytosol]
   Genes: WP_026474803.1 and WP_026474804.1 and WP_044117908.1

10. Fe-enterobactin transport via ABC system (periplasm) (FEENTERabcpp), EC 3.6.3.34
   ATP [cytosol] + H2O [cytosol] + Fe-enterobactin [periplasm] => ADP [cytosol] + Fe-enterobactin [cytosol] + H+ [cytosol] + Phosphate [cytosol]

11. Fe-enterobactin reduction (Fe(III)-unloading) (FEENTERR3)
   2 Fe-enterobactin + Reduced riboflavin => 2 Enterochelin + 2 Fe2+ + 2 H+ + Riboflavin  (cytosol)

12. Enterochelin transport (secretion periplasm) (FEENTERtex)
   Enterochelin [periplasm] + H+ [periplasm] => H+ [cytosol] + Enterochelin [extracellular space]
   Genes: WP_044117789.1

13. Potassium transport in via proton symport (periplasm) (Kt2pp)
   H+ [periplasm] + Potassium [periplasm] => H+ [cytosol] + Potassium [cytosol]
   Genes: WP_026474947.1

14. Magnesium (Mg+2) ABC transporter (ubtake, periplasm) (MG2uabcpp), EC 3.6.3.2
   ATP [cytosol] + H2O [cytosol] + Magnesium [periplasm] => ADP [cytosol] + H+ [cytosol] + Magnesium [cytosol] + Phosphate [cytosol]
   Genes: WP_026474092.1

15. Sodium transport out via proton antiport (cytoplasm to periplasm) (NAt3pp)
   Sodium [cytosol] + H+ [periplasm] => H+ [cytosol] + Sodium [periplasm]
   Genes: WP_026474166.1 or WP_044117819.1

16. Ammonia reversible transport (periplasm) (NH4tpp)
   Ammonium [periplasm] <=> Ammonium [cytosol]
   Genes: none (spontaneous)

17. Nickle (Ni+2) transport out via proton antiport (periplasm) (NI2t3pp)
   Nickel [cytosol] + H+ [periplasm] => H+ [cytosol] + Nickel [periplasm]
   Genes: WP_026474098.1

18. Salmochelin S4 Fe III transport via ABC system periplasm (SALCHS4FEabcpp)
   ATP [cytosol] + H2O [cytosol] + Salmochelin-S4-Fe-III [periplasm] => ADP [cytosol] + H+ [cytosol] + Phosphate [cytosol] + Salmochelin-S4-Fe-III [cytosol]

19. Salmochelin S4 Fe III reduction Fe III unloading (SALCHS4FER3)
   Reduced riboflavin + 2 Salmochelin-S4-Fe-III => 2 Fe2+ + 2 H+ + Riboflavin + 2 Salmochelin-S4  (cytosol)

20. Salmochelin S4 transport secretion periplasm (SALCHS4tex)
   H+ [periplasm] + Salmochelin-S4 [periplasm] => H+ [cytosol] + Salmochelin-S4 [extracellular space]

21. Sulfate transport in via proton symport (periplasm to cytoplasm) (SO4t2pp)
   H+ [periplasm] + Sulfate [periplasm] => H+ [cytosol] + Sulfate [cytosol]

22. Cadmium (Cd+2) transport out via proton antiport (periplasm) (CD2t3pp)
   Cadmium [cytosol] + H+ [periplasm] => H+ [cytosol] + Cadmium [periplasm]
   Genes: WP_026474098.1

23. Cadmium (+2) transport in via permease (no H+) (CD2tpp)
   Cadmium [periplasm] => Cadmium [cytosol]
   Genes: WP_026473461.1

24. Cobalt (Co+2) transport out via proton antiport (periplasm) (COBALT2t3pp)
   Co2+ [cytosol] + H+ [periplasm] => H+ [cytosol] + Co2+ [periplasm]
   Genes: WP_026474098.1

25. Cobalt transport in via permease (no H+) (COBALT2tpp)
   Co2+ [periplasm] => Co2+ [cytosol]
   Genes: WP_026473461.1

26. Manganese (Mn+2) transport out via proton antiport (periplasm) (MN2t3pp)
   Mn2+ [cytosol] + H+ [periplasm] => H+ [cytosol] + Mn2+ [periplasm]
   Genes: WP_026474098.1

27. Manganese transport in via permease (no H+) (MN2tpp)
   Mn2+ [periplasm] => Mn2+ [cytosol]
   Genes: WP_026473461.1

28. Zinc (Zn+2) transport out via proton antiport (periplasm) (ZN2t3pp)
   Zinc [cytosol] + H+ [periplasm] => H+ [cytosol] + Zinc [periplasm]
   Genes: WP_026474098.1

29. Zinc transport in via permease (no H+) (ZN2tpp)
   Zinc [periplasm] => Zinc [cytosol]
   Genes: WP_026473461.1